Organism: Brassica napus
Source: MapMan bin assignment (PLAZA 5.0)

Genes assigned to this bin (8):
C06p29160, A03p18490, A07p26680, A02p23540, C02p37310, C02p54480, A07p45230, C06p54070

MapMan bin: Lipid metabolism > lipid degradation > glycerol metabolism > glycerol kinase
Identifier: 5.7.4.2
Parent bin: Lipid metabolism > lipid degradation > glycerol metabolism
